Protein ubiquitination in Terfezia boudieri ATCC MYA-4762

Class: Protein modification. Proteins placed by automatic annotation (unreviewed entries).

Other members. Genes: L211DRAFT_814373 (A0A3N4L9F3), L211DRAFT_852162 (A0A3N4LGI3), L211DRAFT_837890 (A0A3N4LM97), L211DRAFT_869043 (A0A3N4LQD8), L211DRAFT_822686 (A0A3N4LQV0), L211DRAFT_866321 (A0A3N4LVD2), L211DRAFT_876000 (A0A3N4LX78), L211DRAFT_653017 (A0A3N4LYW7), L211DRAFT_898715 (A0A3N4LYX6), L211DRAFT_817886 (A0A3N4LZG0), L211DRAFT_777611 (A0A3N4M0D5), L211DRAFT_832472 (A0A3N4M3N6), L211DRAFT_476750 (A0A3N4M3P4), L211DRAFT_836332 (A0A3N4M627), L211DRAFT_844526 (A0A3N4M719), L211DRAFT_805611 (A0A3N4M7B1), L211DRAFT_256500 (A0A3N4MLV5)
